Purine salvage in Sulfolobus acidocaldarius DSM 639

Genome GCF_000012285.1 (Crenarchaeota); 3 of 5 orthologous groups present.

- XapA, Purine nucleoside phosphorylase (COG0005; EC 2.4.2.1): SACI_RS04760 (WP_011277859.1, 270 aa)
- Apt, Adenine/guanine phosphoribosyltransferases (COG0503; EC 2.4.2.7): SACI_RS03335 (WP_011277583.1, 245 aa)
- Hpt1, Hypoxanthine phosphoribosyltransferase (COG2236; EC  2.4.2.8;EC 2.4.2.22): SACI_RS04420 (WP_015385520.1, 180 aa), SACI_RS04765 (WP_011277860.1, 206 aa)
Not found in this genome: DeoD (COG0813), HptA (COG0634)
